Mismatch repair - Bacillus cereus biovar anthracis CI
KEGG pathway bal03430
Organism: Bacillus cereus biovar anthracis CI (Prokaryotes > Bacteria > Bacilli > Bacillus)
Genes are placed on KEGG's reference pathway by orthology. The organism may not use every step.
Class: Genetic Information Processing > Replication and repair

DNA mismatch repair (MMR) is a highly conserved biological pathway that plays a key role in maintaining genomic stability. MMR corrects DNA mismatches generated during DNA replication, thereby preventing mutations from becoming permanent in dividing cells. MMR also suppresses homologous recombination and was recently shown to play a role in DNA damage signaling. Defects in MMR are associated with genome-wide instability, predisposition to certain types of cancer including HNPCC, resistance to certain chemotherapeutic agents, and abnormalities in meiosis and sterility in mammalian systems. The Escherichia coli MMR pathway has been extensively studied and is well characterized. In E. coli, the mismatch-activated MutS-MutL-ATP complex licenses MutH to incise the nearest unmethylated GATC sequence. UvrD and an exonuclease generate a gap. This gap is filled by pol III and DNA ligase. The GATC sites are then methylated by Dam. Several human MMR proteins have been identified based on their homology to E. coli MMR proteins. These include human homologs of MutS and MutL. Although E. coli MutS and MutL proteins are homodimers, human MutS and MutL homologs are heterodimers. The role of hemimethylated dGATC sites as a signal for strand discrimination is not conserved from E. coli to human. Human MMR is presumed to be nick-directed in vivo, and is thought to discriminate daughter and template strands using a strand-specific nick.

Genes:
  mutS (BACI_c37190): DNA mismatch repair protein [K03555]
  BACI_c34400: DNA mismatch repair protein, MutS family [K07456]
  BACI_c45430: DNA mismatch repair protein, MutS family [K07456]
  mutL (BACI_c37180): DNA mismatch repair protein [K03572]
  pcrA1 (BACI_c03490): ATP-dependent DNA helicase [K03657; EC 5.6.2.4]
  uvrD1 (BACI_c10780): ATP-dependent DNA helicase replicase [K03657; EC 5.6.2.4]
  pcrA2 (BACI_c12640): ATP-dependent DNA helicase [K03657; EC 5.6.2.4]
  uvrD2 (BACI_c27770): UvrD/Rep helicase family protein [K03657; EC 5.6.2.4]
  xseA (BACI_c41470): exodeoxyribonuclease VII large subunit [K03601; EC 3.1.11.6]
  xseB (BACI_c41460): exodeoxyribonuclease VII, small subunit [K03602; EC 3.1.11.6]
  recJ (BACI_c43960): single-stranded-DNA-specific exonuclease [K07462; EC 3.1.-.-]
  ssb (BACI_c21210): single-strand DNA-binding protein [K03111]
  ssb-1 (BACI_c54790): single-strand DNA-binding protein [K03111]
  dnaE2 (BACI_c45960): DNA polymerase III subunit alpha [K02337; EC 2.7.7.7]
  polC (BACI_c37690): DNA polymerase III subunit alpha [K03763; EC 2.7.7.7]
  dnaN1 (BACI_c00020): DNA polymerase III subunit beta [K02338; EC 2.7.7.7]
  dnaN2 (BACI_c26570): DNA polymerase III subunit beta [K02338; EC 2.7.7.7]
  dnaX (BACI_c00260): DNA polymerase III subunits gamma and tau [K02343; EC 2.7.7.7]
  BACI_c42920: possible DNA polymerase III, delta subunit [K02340; EC 2.7.7.7]
  holB (BACI_c00380): DNA polymerase III subunit delta [K02341; EC 2.7.7.7]
  dnaE1 (BACI_c35570): DNA polymerase III subunit epsilon [K02342; EC 2.7.7.7]
  ligA (BACI_c03500): DNA ligase [K01972; EC 6.5.1.2]
